A KEGG organism pathway
Organism: Pediculus humanus corporis (human body louse) (Eukaryotes > Animals > Insects > other Insecta)
Genes are placed on KEGG's reference pathway by orthology. The organism may not use every step.

Reaction sequence 1:
(1) L-Glutamate => 4-Aminobutanoate. L-Glutamate <=> 4-Aminobutanoate + CO2 (R00261, EC 4.1.1.15). Catalysed by glutamate decarboxylase: Phum_PHUM035540.
(2) 4-Aminobutanoate <=> Succinate semialdehyde. 4-Aminobutanoate + 2-Oxoglutarate <=> Succinate semialdehyde + L-Glutamate (R01648, EC 2.6.1.19). Catalysed by 4-aminobutyrate aminotransferase / (S)-3-amino-2-methylpropionate transaminase: Phum_PHUM320310.
(3) Succinate semialdehyde => Succinate. Succinate semialdehyde + NAD+ + H2O <=> Succinate + NADH + H+ (R00713, EC 1.2.1.24). Catalysed by succinate-semialdehyde dehydrogenase: Phum_PHUM127180.

Further reactions:
L-Glutamate <=> Ammonia + 2-Oxoglutarate. L-Glutamate + NAD+ + H2O <=> 2-Oxoglutarate + Ammonia + NADH + H+ (R00243, EC 1.4.1.3). Catalysed by glutamate dehydrogenase (NAD(P)+): Phum_PHUM529550, Phum_PHUM106580.
L-Glutamate <=> Ammonia + 2-Oxoglutarate. L-Glutamate + NADP+ + H2O <=> 2-Oxoglutarate + Ammonia + NADPH + H+ (R00248, EC 1.4.1.3). Catalysed by glutamate dehydrogenase (NAD(P)+): Phum_PHUM529550, Phum_PHUM106580.
L-Glutamate => L-Glutamine. ATP + L-Glutamate + Ammonia <=> ADP + Orthophosphate + L-Glutamine (R00253, EC 6.3.1.2). Catalysed by glutamine synthetase: Phum_PHUM009660, Phum_PHUM130940, Phum_PHUM467880.
L-Glutamine => Ammonia + L-Glutamate. L-Glutamine + H2O <=> L-Glutamate + Ammonia (R00256, EC 6.3.5.5). Catalysed by carbamoyl-phosphate synthase / aspartate carbamoyltransferase / dihydroorotase: Phum_PHUM000420.
L-Glutamine => Carbamoyl phosphate. 2 ATP + L-Glutamine + HCO3- + H2O <=> 2 ADP + Orthophosphate + L-Glutamate + Carbamoyl phosphate (R00575, EC 6.3.5.5). Catalysed by carbamoyl-phosphate synthase / aspartate carbamoyltransferase / dihydroorotase: Phum_PHUM000420.
2-Oxoglutaramate => 2-Oxoglutarate. 2-Oxoglutaramate + H2O <=> 2-Oxoglutarate + Ammonia (R00269, EC 3.5.1.3). Catalysed by omega-amidase: Phum_PHUM238910.
L-Glutamine => D-Glucosamine 6-phosphate. L-Glutamine + D-Fructose 6-phosphate <=> L-Glutamate + D-Glucosamine 6-phosphate (R00768, EC 2.6.1.16). Catalysed by glutamine---fructose-6-phosphate transaminase (isomerizing): Phum_PHUM536560.
L-Glutamine => 5-Phosphoribosylamine. 5-Phosphoribosylamine + Diphosphate + L-Glutamate <=> L-Glutamine + 5-Phospho-alpha-D-ribose 1-diphosphate + H2O (R01072, EC 2.4.2.14). Catalysed by amidophosphoribosyltransferase: Phum_PHUM430830.
(S)-1-Pyrroline-5-carboxylate <=> L-Glutamate. (S)-1-Pyrroline-5-carboxylate + NAD+ + 2 H2O <=> L-Glutamate + NADH + H+ (R00707, EC 1.2.1.88). Catalysed by 1-pyrroline-5-carboxylate dehydrogenase: Phum_PHUM048020.
(S)-1-Pyrroline-5-carboxylate <=> L-Glutamate. (S)-1-Pyrroline-5-carboxylate + NADP+ + 2 H2O <=> L-Glutamate + NADPH + H+ (R00708, EC 1.2.1.88). Catalysed by 1-pyrroline-5-carboxylate dehydrogenase: Phum_PHUM048020.
L-Alanine <=> Pyruvate. L-Alanine + 2-Oxoglutarate <=> Pyruvate + L-Glutamate (R00258, EC 2.6.1.2). Catalysed by alanine transaminase: Phum_PHUM470220, Phum_PHUM467330.
L-Alanine => Pyruvate. L-Alanine + Glyoxylate <=> Pyruvate + Glycine (R00369, EC 2.6.1.44). Catalysed by alanine-glyoxylate transaminase / (R)-3-amino-2-methylpropionate-pyruvate transaminase: Phum_PHUM292860.
2-Oxosuccinamate => Oxaloacetate. 2-Oxosuccinamate + H2O <=> Oxaloacetate + Ammonia (R00348, EC 3.5.1.3). Catalysed by omega-amidase: Phum_PHUM238910.
L-Aspartate <=> Oxaloacetate. L-Aspartate + 2-Oxoglutarate <=> Oxaloacetate + L-Glutamate (R00355, EC 2.6.1.1). Catalysed by aspartate aminotransferase, cytoplasmic: Phum_PHUM233500; aspartate aminotransferase, mitochondrial: Phum_PHUM395940.
D-Aspartate => Oxaloacetate. D-Aspartate + H2O + Oxygen <=> Oxaloacetate + Ammonia + Hydrogen peroxide (R00359, EC 1.4.3.1). Catalysed by D-aspartate oxidase: Phum_PHUM521090.
L-Asparagine => L-Aspartate. L-Asparagine + H2O <=> L-Aspartate + Ammonia (R00485, EC 3.5.1.1). Catalysed by L-asparaginase / beta-aspartyl-peptidase: Phum_PHUM334220, Phum_PHUM334230.
L-Aspartate <=> L-Asparagine. ATP + L-Aspartate + L-Glutamine + H2O <=> AMP + Diphosphate + L-Asparagine + L-Glutamate (R00578, EC 6.3.5.4). Catalysed by asparagine synthase (glutamine-hydrolysing): Phum_PHUM504320.
L-Aspartate => N6-(1,2-Dicarboxyethyl)-AMP. GTP + IMP + L-Aspartate <=> GDP + Orthophosphate + N6-(1,2-Dicarboxyethyl)-AMP (R01135, EC 6.3.4.4). Catalysed by adenylosuccinate synthase: Phum_PHUM235560.
N6-(1,2-Dicarboxyethyl)-AMP => Fumarate. N6-(1,2-Dicarboxyethyl)-AMP <=> Fumarate + AMP (R01083, EC 4.3.2.2). Catalysed by adenylosuccinate lyase: Phum_PHUM009770.
L-Aspartate => N-Carbamoyl-L-aspartate. Carbamoyl phosphate + L-Aspartate <=> Orthophosphate + N-Carbamoyl-L-aspartate (R01397, EC 2.1.3.2). Catalysed by carbamoyl-phosphate synthase / aspartate carbamoyltransferase / dihydroorotase: Phum_PHUM000420.

Compounds on the reference map, across all species:
Ammonia; Pyruvate; L-Glutamate; 2-Oxoglutarate; Oxaloacetate; L-Alanine; Succinate; L-Aspartate; L-Glutamine; Fumarate; L-Asparagine; Citrate; Carbamoyl phosphate; Succinate semialdehyde; 4-Aminobutanoate; D-Glucosamine 6-phosphate; D-Aspartate; N-Carbamoyl-L-aspartate; 2-Oxoglutaramate; N-Acetyl-L-aspartate; 2-Oxosuccinamate; 5-Phosphoribosylamine; N-(L-Arginino)succinate; N6-(1,2-Dicarboxyethyl)-AMP; (S)-1-Pyrroline-5-carboxylate; N-Acetylaspartylglutamate; beta-Citryl-L-glutamate; N-Acetylaspartylglutamylglutamate

Name of this pathway: Alanine, aspartate and glutamate metabolism - Pediculus humanus corporis (human body louse)
KEGG pathway phu00250
Class: Metabolism > Amino acid metabolism

Modules complete in this genome:
GABA (gamma-Aminobutyrate) shunt (M00027)

Related pathways:
Glycolysis / Gluconeogenesis; Citrate cycle (TCA cycle); Arginine biosynthesis; Purine metabolism; Pyrimidine metabolism; Glycine, serine and threonine metabolism; Arginine and proline metabolism; Histidine metabolism; beta-Alanine metabolism; Glutathione metabolism; Amino sugar and nucleotide sugar metabolism; Pyruvate metabolism; Glyoxylate and dicarboxylate metabolism; Butanoate metabolism; Nicotinate and nicotinamide metabolism; Pantothenate and CoA biosynthesis; Porphyrin metabolism; Nitrogen metabolism
